Organism: Vitrella brassicaformis. Proteins placed by automatic annotation (unreviewed entries).

Sub-pathway: 4-methyl-5-(2-phosphoethyl)-thiazole from 5-(2-hydroxyethyl)-4-methylthiazole
Step 1 of 1: hydroxyethylthiazole kinase (EC 2.7.1.50). Genes: Vbra_19637 (A0A0G4H6L6)
  5-(2-hydroxyethyl)-4-methylthiazole + ATP = 4-methyl-5-(2-phosphooxyethyl)-thiazole + ADP + H(+) [RHEA:24212]

Sub-pathway: thiamine phosphate from 4-amino-2-methyl-5-diphosphomethylpyrimidine and 4-methyl-5-(2-phosphoethyl)-thiazole
Step 1 of 1: thiamine phosphate synthase (EC 2.5.1.3); hydroxyethylthiazole kinase (EC 2.7.1.50). Genes: Vbra_8520 (A0A0G4EZ86)
  4-methyl-5-(2-phosphooxyethyl)-thiazole + 4-amino-2-methyl-5-(diphosphooxymethyl)pyrimidine + H(+) = thiamine phosphate + diphosphate [RHEA:22328]
  2-(2-carboxy-4-methylthiazol-5-yl)ethyl phosphate + 4-amino-2-methyl-5-(diphosphooxymethyl)pyrimidine + 2 H(+) = thiamine phosphate + CO2 + diphosphate [RHEA:47848]
  2-[(2R,5Z)-2-carboxy-4-methylthiazol-5(2H)-ylidene]ethyl phosphate + 4-amino-2-methyl-5-(diphosphooxymethyl)pyrimidine + 2 H(+) = thiamine phosphate + CO2 + diphosphate [RHEA:47844]
  5-(2-hydroxyethyl)-4-methylthiazole + ATP = 4-methyl-5-(2-phosphooxyethyl)-thiazole + ADP + H(+) [RHEA:24212]

Not placed at a step:
Member. Genes: Vbra_838 (A0A0G4GWZ5)
  N(6)-(pyridoxal phosphate)-L-lysyl-[4-amino-5-hydroxymethyl-2-methylpyrimidine phosphate synthase] + L-histidyl-[4-amino-5-hydroxymethyl-2-methylpyrimidine phosphate synthase] + 2 Fe(3+) + 4 H2O = L-lysyl-[4-amino-5-hydroxymethyl-2-methylpyrimidine phosphate synthase] + (2S)-2-amino-5-hydroxy-4-oxopentanoyl-[4-amino-5-hydroxymethyl-2-methylpyrimidine phosphate synthase] + 4-amino-2-methyl-5-(phosphooxymethyl)pyrimidine + 3-oxopropanoate + 2 Fe(2+) + 2 H(+) [RHEA:65756]

Pathway: thiamine diphosphate biosynthesis (cofactor biosynthesis) in Vitrella brassicaformis.
